AMP biosynthesis via de novo pathway in Bombus impatiens

Class: Purine metabolism. Proteins placed by automatic annotation (unreviewed entries).

Sub-pathway: AMP from IMP
Step 1 of 2: adenylosuccinate synthase (EC 6.3.4.4). Genes: LOC100750212 (A0A6P3V3G3)
  IMP + L-aspartate + GTP = N(6)-(1,2-dicarboxyethyl)-AMP + GDP + phosphate + 2 H(+) [RHEA:15753]
Step 2 of 2: adenylosuccinate lyase (EC 4.3.2.2). Genes: LOC100744099 (A0A6P3DZD6)
  (2S)-2-[5-amino-1-(5-phospho-beta-D-ribosyl)imidazole-4-carboxamido]succinate = 5-amino-1-(5-phospho-beta-D-ribosyl)imidazole-4-carboxamide + fumarate [RHEA:23920]
  N(6)-(1,2-dicarboxyethyl)-AMP = fumarate + AMP [RHEA:16853]
